Pentose phosphate pathway - Dechloromonas aquae
KEGG pathway daj00030
Organism: Dechloromonas aquae (Prokaryotes > Bacteria > Betaproteobacteria > Dechloromonas)
Genes are placed on KEGG's reference pathway by orthology. The organism may not use every step.
Only part of this genome's gene assignments is listed here.
Class: Metabolism > Carbohydrate metabolism

The pentose phosphate pathway is a process of glucose turnover that produces NADPH as reducing equivalents and pentoses as essential parts of nucleotides. There are two different phases in the pathway. One is irreversible oxidative phase in which glucose-6P is converted to ribulose-5P by oxidative decarboxylation, and NADPH is generated. The other is reversible non-oxidative phase in which phosphorylated sugars are interconverted to generate xylulose-5P, ribulose-5P, and ribose-5P. Phosphoribosyl pyrophosphate (PRPP) formed from ribose-5P is an activated compound used in the biosynthesis of histidine and purine/pyrimidine nucleotides. This pathway map also shows the Entner-Doudoroff pathway where 6-P-gluconate is dehydrated and then cleaved into pyruvate and glyceraldehyde-3P.

## Pentose phosphate pathway, non-oxidative phase, fructose-6P => ribose-5P (module M00007, complete in this genome)
1. D-Fructose 6-phosphate + D-Glyceraldehyde 3-phosphate <=> D-Erythrose 4-phosphate + D-Xylulose 5-phosphate (R01067, EC 2.2.1.1). Catalysed by transketolase: tkt (VX159_02925).
2. D-Erythrose 4-phosphate + D-Fructose 6-phosphate <=> Sedoheptulose 7-phosphate + D-Glyceraldehyde 3-phosphate. Sedoheptulose 7-phosphate + D-Glyceraldehyde 3-phosphate <=> D-Erythrose 4-phosphate + D-Fructose 6-phosphate (R08575, EC 2.2.1.2). Catalysed by transaldolase: tal (VX159_05190).
3. Sedoheptulose 7-phosphate + D-Glyceraldehyde 3-phosphate <=> D-Ribose 5-phosphate + D-Xylulose 5-phosphate (R01641, EC 2.2.1.1). Catalysed by transketolase: tkt.
4. D-Xylulose 5-phosphate <=> D-Ribulose 5-phosphate. D-Ribulose 5-phosphate <=> D-Xylulose 5-phosphate (R01529, EC 5.1.3.1). Catalysed by ribulose-phosphate 3-epimerase: rpe (VX159_03260).
5. D-Ribulose 5-phosphate <=> D-Ribose 5-phosphate. D-Ribose 5-phosphate <=> D-Ribulose 5-phosphate (R01056, EC 5.3.1.6). Catalysed by ribose 5-phosphate isomerase A: rpiA (VX159_02985).

## Pentose phosphate pathway (Pentose phosphate cycle) (module M00004, partly present)
1. beta-D-Glucose 6-phosphate => D-Glucono-1,5-lactone 6-phosphate. Reaction R02736 or R10907.
2. D-Glucono-1,5-lactone 6-phosphate => 6-Phospho-D-gluconate. Reaction R02035.
3. 6-Phospho-D-gluconate => D-Ribulose 5-phosphate. Reaction R01528 or R10221.
4. D-Ribulose 5-phosphate <=> D-Xylulose 5-phosphate. Reaction R01529 (rpe), as in step 4 of module M00007.
5. From the product of step 3: D-Ribulose 5-phosphate <=> D-Ribose 5-phosphate. Reaction R01056 (rpiA), as in step 5 of module M00007.
6. D-Ribose 5-phosphate + D-Xylulose 5-phosphate <=> Sedoheptulose 7-phosphate + D-Glyceraldehyde 3-phosphate. Reaction R01641 (tkt), as in step 3 of module M00007.
7. Sedoheptulose 7-phosphate + D-Glyceraldehyde 3-phosphate <=> D-Erythrose 4-phosphate + D-Fructose 6-phosphate. Reaction R08575 (tal), as in step 2 of module M00007.
8. D-Erythrose 4-phosphate + D-Xylulose 5-phosphate <=> D-Fructose 6-phosphate + D-Glyceraldehyde 3-phosphate. Reaction R01067 (tkt), as in step 1 of module M00007.
9. D-Fructose 6-phosphate <=> alpha-D-Glucose 6-phosphate. alpha-D-Glucose 6-phosphate <=> D-Fructose 6-phosphate (R13199, EC 5.3.1.9). Catalysed by glucose-6-phosphate isomerase: pgi (VX159_13195).
10. alpha-D-Glucose 6-phosphate <=> beta-D-Glucose 6-phosphate (R02739, EC 5.3.1.9). Catalysed by glucose-6-phosphate isomerase: pgi.

## Further reactions
  D-Fructose 1,6-bisphosphate <=> D-Glyceraldehyde 3-phosphate. D-Fructose 1,6-bisphosphate <=> Glycerone phosphate + D-Glyceraldehyde 3-phosphate (R01068, EC 4.1.2.13). Catalysed by fructose-bisphosphate aldolase, class II: fba (VX159_02895).
  D-Fructose 1,6-bisphosphate => D-Fructose 6-phosphate. D-Fructose 1,6-bisphosphate + H2O <=> D-Fructose 6-phosphate + Orthophosphate (R00762, EC 3.1.3.11). Catalysed by fructose-1,6-bisphosphatase I: VX159_02930.
  alpha-D-Glucose 6-phosphate <=> beta-D-Fructose 6-phosphate (R02740, EC 5.3.1.9). Catalysed by glucose-6-phosphate isomerase: pgi.
  alpha-D-Ribose 1-phosphate <=> D-Ribose 5-phosphate (R01057, EC 5.4.2.2). Catalysed by phosphomannomutase / phosphoglucomutase: VX159_03740.

## Modules complete in this genome
  Pentose phosphate pathway, non-oxidative phase, fructose-6P => ribose-5P (M00007)
